Coenzyme metabolism > molybdenum cofactor biosynthesis
Erigeron canadensis, MapMan bin assignment (PLAZA 5.0)

Identifier: 7.1
Parent bin: Coenzyme metabolism
Child terms with annotated genes: Coenzyme metabolism > molybdenum cofactor biosynthesis > precursor Z biosynthesis (2); Coenzyme metabolism > molybdenum cofactor biosynthesis > molybdopterin biosynthesis (3); Coenzyme metabolism > molybdenum cofactor biosynthesis > molybdenum ion insertion (1); Coenzyme metabolism > molybdenum cofactor biosynthesis > modification (1)

Coenzyme metabolism > molybdenum cofactor biosynthesis > precursor Z biosynthesis (2):
ECA234G4350, ECA236G0577

Coenzyme metabolism > molybdenum cofactor biosynthesis > molybdopterin biosynthesis (3):
ECA246G3869, ECA234G3554, ECA248G1877

Coenzyme metabolism > molybdenum cofactor biosynthesis > molybdenum ion insertion (1):
- ECA247G1799

Coenzyme metabolism > molybdenum cofactor biosynthesis > modification (1):
ECA236G0150
